Protein modification > glycosylation > N-linked glycosylation > DPMS dolichol-phosphate-mannose synthase complex > membrane-anchor component DPMS2
Utricularia gibba, MapMan bin assignment (PLAZA 5.0)

Identifier: 18.1.1.2.2
Parent bin: Protein modification > glycosylation > N-linked glycosylation > DPMS dolichol-phosphate-mannose synthase complex

Genes assigned to this bin (1):
- unitig_32.g10897
